L-phenylalanine degradation in Paraburkholderia solisilvae

Class: Amino-acid degradation. Proteins placed by automatic annotation (unreviewed entries).

Sub-pathway: acetoacetate and fumarate from L-phenylalanine
Step 4 of 6: homogentisate 1,2-dioxygenase (EC 1.13.11.5). Genes: hmgA (LMG29739_04184, A0A6J5EES0)
  homogentisate + O2 = 4-maleylacetoacetate + H(+) [RHEA:15449]
